# Taurine and hypotaurine metabolism - Methylobacter sp. S3L5C
KEGG pathway mesl00430
Organism: Methylobacter sp. S3L5C (Prokaryotes > Bacteria > other Gammaproteobacteria > Methylobacter)
Derived from the reference map by orthology, which does not show that the pathway is active here.
Class: Metabolism > Metabolism of other amino acids

## Reactions
* Acetyl phosphate <=> Acetate. ATP + Acetate <=> ADP + Acetyl phosphate (R00315, EC 2.7.2.1). Catalysed by acetate kinase: KKZ03_05980.
* L-Glutamate => 2-Oxoglutarate. L-Glutamate + NAD+ + H2O <=> 2-Oxoglutarate + Ammonia + NADH + H+ (R00243, EC 1.4.1.2). Catalysed by glutamate dehydrogenase: KKZ03_11770.
* Taurine => 5-L-Glutamyl-taurine. (5-L-Glutamyl)-peptide + Taurine <=> Peptide + 5-L-Glutamyl-taurine (R01687, EC 2.3.2.2). Catalysed by gamma-glutamyltranspeptidase / glutathione hydrolase: ggt (KKZ03_14575).
* L-Alanine <=> Pyruvate. L-Alanine + NAD+ + H2O <=> Pyruvate + Ammonia + NADH + H+ (R00396, EC 1.4.1.1). Catalysed by alanine dehydrogenase: ald (KKZ03_07585).
